Terpenoid backbone biosynthesis - Trichodesmium erythraeum
KEGG pathway ter00900
Organism: Trichodesmium erythraeum (Prokaryotes > Bacteria > Cyanobacteriota > Trichodesmium)
The steps and any description are KEGG's general ones. This genome's genes are matched to them by orthology.
Class: Metabolism > Metabolism of terpenoids and polyketides

Terpenoids, also known as isoprenoids, are a large class of natural products consisting of isoprene (C5) units. There are two biosynthetic pathways, the mevalonate pathway and the non-mevalonate pathway or the MEP/DOXP pathway, for the terpenoid building blocks: isopentenyl diphosphate (IPP) and dimethylallyl diphosphate (DMAPP). The action of prenyltransferases then generates higher-order building blocks: geranyl diphosphate (GPP), farsenyl diphosphate (FPP), and geranylgeranyl diphosphate (GGPP), which are the precursors of monoterpenoids (C10), sesquiterpenoids (C15), and diterpenoids (C20), respectively. Condensation of these building blocks gives rise to the precursors of sterols (C30) and carotenoids (C40). The MEP/DOXP pathway is absent in higher animals and fungi, but in green plants the MEP/DOXP and mevalonate pathways co-exist in separate cellular compartments. The MEP/DOXP pathway, operating in the plastids, is responsible for the formation of essential oil monoterpenes and linalyl acetate, some sesquiterpenes, diterpenes, and carotenoids and phytol. The mevalonate pathway, operating in the cytosol, gives rise to triterpenes, sterols, and most sesquiterpenes.

## C5 isoprenoid biosynthesis, non-mevalonate pathway (module M00096, complete in this genome)
1) D-Glyceraldehyde 3-phosphate + Pyruvate <=> 1-Deoxy-D-xylulose 5-phosphate. Pyruvate + D-Glyceraldehyde 3-phosphate <=> 1-Deoxy-D-xylulose 5-phosphate + CO2 (R05636, EC 2.2.1.7). Catalysed by 1-deoxy-D-xylulose-5-phosphate synthase: Tery_3042.
2) 1-Deoxy-D-xylulose 5-phosphate => 2-C-Methyl-D-erythritol 4-phosphate. 2-C-Methyl-D-erythritol 4-phosphate + NADP+ <=> 1-Deoxy-D-xylulose 5-phosphate + NADPH + H+ (R05688, EC 1.1.1.267). Catalysed by 1-deoxy-D-xylulose-5-phosphate reductoisomerase: Tery_0416.
3) 2-C-Methyl-D-erythritol 4-phosphate => 4-(Cytidine 5'-diphospho)-2-C-methyl-D-erythritol. 2-C-Methyl-D-erythritol 4-phosphate + CTP <=> 4-(Cytidine 5'-diphospho)-2-C-methyl-D-erythritol + Diphosphate (R05633, EC 2.7.7.60). Catalysed by 2-C-methyl-D-erythritol 4-phosphate cytidylyltransferase: Tery_0609.
4) 4-(Cytidine 5'-diphospho)-2-C-methyl-D-erythritol => 2-Phospho-4-(cytidine 5'-diphospho)-2-C-methyl-D-erythritol. 4-(Cytidine 5'-diphospho)-2-C-methyl-D-erythritol + ATP <=> 2-Phospho-4-(cytidine 5'-diphospho)-2-C-methyl-D-erythritol + ADP (R05634, EC 2.7.1.148). Catalysed by 4-diphosphocytidyl-2-C-methyl-D-erythritol kinase: Tery_4700.
5) 2-Phospho-4-(cytidine 5'-diphospho)-2-C-methyl-D-erythritol => 2-C-Methyl-D-erythritol 2,4-cyclodiphosphate. 2-Phospho-4-(cytidine 5'-diphospho)-2-C-methyl-D-erythritol <=> 2-C-Methyl-D-erythritol 2,4-cyclodiphosphate + CMP (R05637, EC 4.6.1.12). Catalysed by 2-C-methyl-D-erythritol 2,4-cyclodiphosphate synthase: Tery_4716.
6) 2-C-Methyl-D-erythritol 2,4-cyclodiphosphate => 1-Hydroxy-2-methyl-2-butenyl 4-diphosphate. 2-C-Methyl-D-erythritol 2,4-cyclodiphosphate + 2 Reduced ferredoxin <=> 1-Hydroxy-2-methyl-2-butenyl 4-diphosphate + H2O + 2 Oxidized ferredoxin (R08689, EC 1.17.7.1). Catalysed by (E)-4-hydroxy-3-methylbut-2-enyl-diphosphate synthase: Tery_4522. Alternatively: 1-Hydroxy-2-methyl-2-butenyl 4-diphosphate + H2O + Oxidized flavodoxin <=> 2-C-Methyl-D-erythritol 2,4-cyclodiphosphate + Reduced flavodoxin (R10859, EC 1.17.7.3). Catalysed by (E)-4-hydroxy-3-methylbut-2-enyl-diphosphate synthase: Tery_4522.
7) 1-Hydroxy-2-methyl-2-butenyl 4-diphosphate => Isopentenyl diphosphate. 1-Hydroxy-2-methyl-2-butenyl 4-diphosphate + 2 Reduced ferredoxin + 2 H+ <=> Isopentenyl diphosphate + 2 Oxidized ferredoxin + H2O (R05884, EC 1.17.7.4). Catalysed by 4-hydroxy-3-methylbut-2-en-1-yl diphosphate reductase: Tery_4479.
8) Isopentenyl diphosphate <=> Dimethylallyl diphosphate (R01123, EC 5.3.3.2). Catalysed by isopentenyl-diphosphate Delta-isomerase: Tery_1589.

## C10-C20 isoprenoid biosynthesis, bacteria (module M00364, complete in this genome)
1) Dimethylallyl diphosphate + Isopentenyl diphosphate => Geranyl diphosphate. Dimethylallyl diphosphate + Isopentenyl diphosphate <=> Diphosphate + Geranyl diphosphate (R01658, EC 2.5.1.1). Catalysed by geranylgeranyl diphosphate synthase, type II: Tery_4173.
2) Geranyl diphosphate + Isopentenyl diphosphate => trans,trans-Farnesyl diphosphate. Geranyl diphosphate + Isopentenyl diphosphate <=> Diphosphate + trans,trans-Farnesyl diphosphate (R02003, EC 2.5.1.10). Catalysed by geranylgeranyl diphosphate synthase, type II: Tery_4173.
3) trans,trans-Farnesyl diphosphate + Isopentenyl diphosphate => Geranylgeranyl diphosphate. trans,trans-Farnesyl diphosphate + Isopentenyl diphosphate <=> Diphosphate + Geranylgeranyl diphosphate (R02061, EC 2.5.1.29). Catalysed by geranylgeranyl diphosphate synthase, type II: Tery_4173.

## Further reactions
- 1-Hydroxy-2-methyl-2-butenyl 4-diphosphate => Dimethylallyl diphosphate. Dimethylallyl diphosphate + 2 Oxidized ferredoxin + H2O <=> 1-Hydroxy-2-methyl-2-butenyl 4-diphosphate + 2 Reduced ferredoxin + 2 H+ (R08210, EC 1.17.7.4). Catalysed by 4-hydroxy-3-methylbut-2-en-1-yl diphosphate reductase: Tery_4479.
- Geranyl diphosphate => all-trans-Nonaprenyl diphosphate. Geranyl diphosphate + 7 Isopentenyl diphosphate <=> all-trans-Nonaprenyl diphosphate + 7 Diphosphate (R09250, EC 2.5.1.84). Catalysed by all-trans-nonaprenyl-diphosphate synthase: Tery_0157.
- trans,trans-Farnesyl diphosphate => di-trans,poly-cis-Undecaprenyl diphosphate. trans,trans-Farnesyl diphosphate + 8 Isopentenyl diphosphate <=> di-trans,poly-cis-Undecaprenyl diphosphate + 8 Diphosphate (R06447, EC 2.5.1.31). Catalysed by undecaprenyl diphosphate synthase: Tery_2432.
- Geranylgeranyl diphosphate => Phytyl diphosphate. Geranylgeranyl diphosphate + 3 H+ + 3 NADPH <=> Phytyl diphosphate + 3 NADP+ (R02063, EC 1.3.1.83). Catalysed by geranylgeranyl diphosphate/geranylgeranyl-bacteriochlorophyllide a reductase: Tery_1823.
- Geranylgeranyl diphosphate => all-trans-Nonaprenyl diphosphate. Geranylgeranyl diphosphate + 5 Isopentenyl diphosphate <=> all-trans-Nonaprenyl diphosphate + 5 Diphosphate (R09251, EC 2.5.1.85). Catalysed by all-trans-nonaprenyl-diphosphate synthase: Tery_0157.

## Modules complete in this genome
- C10-C20 isoprenoid biosynthesis, bacteria (M00364)
- C5 isoprenoid biosynthesis, non-mevalonate pathway (M00096)
